# Riboflavin metabolism - Ruoffia tabacinasalis
KEGG pathway rtf00740
Organism: Ruoffia tabacinasalis (Prokaryotes > Bacteria > Bacilli > Ruoffia)
Genes are placed on KEGG's reference pathway by orthology. The organism may not use every step.
Only part of this genome's gene assignments is listed here.
Class: Metabolism > Metabolism of cofactors and vitamins

Reactions
  GTP => 2,5-Diamino-6-(5-phospho-D-ribosylamino)pyrimidin-4(3H)-one. GTP + 4 H2O <=> Formate + 2,5-Diamino-6-(5-phospho-D-ribosylamino)pyrimidin-4(3H)-one + 2 Orthophosphate (R00425, EC 3.5.4.25). Catalysed by 3,4-dihydroxy 2-butanone 4-phosphate synthase / GTP cyclohydrolase II: ribB (VQP54_08410).
  2,5-Diamino-6-(5-phospho-D-ribosylamino)pyrimidin-4(3H)-one => 5-Amino-6-(5'-phosphoribosylamino)uracil. 2,5-Diamino-6-(5-phospho-D-ribosylamino)pyrimidin-4(3H)-one + H2O <=> 5-Amino-6-(5'-phosphoribosylamino)uracil + Ammonia (R03459, EC 3.5.4.26). Catalysed by diaminohydroxyphosphoribosylaminopyrimidine deaminase / 5-amino-6-(5-phosphoribosylamino)uracil reductase: ribD (VQP54_08400).
  5-Amino-6-(5'-phosphoribosylamino)uracil => 5-Amino-6-(5'-phospho-D-ribitylamino)uracil. 5-Amino-6-(5'-phospho-D-ribitylamino)uracil + NADP+ <=> 5-Amino-6-(5'-phosphoribosylamino)uracil + NADPH + H+ (R03458, EC 1.1.1.193). Catalysed by diaminohydroxyphosphoribosylaminopyrimidine deaminase / 5-amino-6-(5-phosphoribosylamino)uracil reductase: ribD.
  D-Ribulose 5-phosphate => L-3,4-Dihydroxybutan-2-one 4-phosphate. D-Ribulose 5-phosphate <=> L-3,4-Dihydroxybutan-2-one 4-phosphate + Formate (R07281, EC 4.1.99.12). Catalysed by 3,4-dihydroxy 2-butanone 4-phosphate synthase / GTP cyclohydrolase II: ribB.
  5-Amino-6-(1-D-ribitylamino)uracil + L-3,4-Dihydroxybutan-2-one 4-phosphate => 6,7-Dimethyl-8-(D-ribityl)lumazine. 5-Amino-6-(1-D-ribitylamino)uracil + L-3,4-Dihydroxybutan-2-one 4-phosphate <=> 6,7-Dimethyl-8-(D-ribityl)lumazine + 2 H2O + Orthophosphate (R04457, EC 2.5.1.78). Catalysed by 6,7-dimethyl-8-ribityllumazine synthase: ribE (VQP54_08415).
  Prenol => Dimethylallyl phosphate. Prenol + ATP <=> Dimethylallyl phosphate + ADP (R12897, EC 2.7.1.-). Catalysed by hydroxyethylthiazole kinase: thiM (VQP54_05520).
